Carbon fixation pathways in prokaryotes - Oligella urethralis
KEGG pathway our00720
Organism: Oligella urethralis (Prokaryotes > Bacteria > Betaproteobacteria > Oligella)
Projected from a reference pathway through KEGG orthologs, so not all of it need apply to this organism.
Class: Metabolism > Energy metabolism

Carbon fixation is an important pathway for autotrophs living in various environments. Plants and cyanobacteria fix CO2 as organic compounds using solar energy mainly by the reductive pentose phosphate cycle (also called Calvin cycle, Calvin-Benson cycle, or Calvin-Benson-Bassham cycle). There are, at least, five additional carbon fixation pathways known to exist in autotrophic bacteria and archaea, which differ in reducing compounds, energy source, and oxygen sensitivity of enzymes. (i) The reductive citric acid cycle (Arnon-Buchanan cycle) is found in microaerophiles and anaerobes, such as green sulfur bacteria. In one complete turn of this cycle, four molecules of CO2 are fixed by the enzymes that are sensitive to oxygen, resulting in the production of one molecule of oxaloacetate, which is itself an intermediate of the cycle. (ii) The reductive acetyl-CoA pathway (Wood-Ljungdahl pathway) is found in strictly anaerobic bacteria and archaea (Proteobacteria, Planctomycetes, Spirochaetes, and Euryarchaeota), some of which are methane-forming. A bifunctional enzyme, carbon monoxide dehydrogenase/acetyl-CoA synthase, catalyzes the reactions from CO2 to CO and from CO2 to a methyl group, and then to generate acetyl-CoA. (iii) The 3-hydroxypropionate bicycle is found in some green non-sulphur bacteria of the family Chloroflexaceae. In one complete turn of this bicycle, three molecules of bicarbonate are converted into one molecule of pyruvate. In addition, this bicycle provides the secondary benefit of useful intermediates for biosynthesis: acetyl-CoA, glyoxylate, and succinyl-CoA. (iv) The hydroxypropionate-hydroxybutyrate cycle is found in aerobic Crenarchaeota, Acidianus, Metallosphaera, and Sulfolobales. Some of the intermediates and the carboxylation reactions are the same as in the 3-hydroxypropionate bicycle. One complete turn of this cycle generates two molecules of acetyl-CoA, one of which is reutilized in the the cycle and the other is removed for cell material biosynthesis. (v) The dicarboxylate-hydroxybutyrate cycle was named after its intermediates: succinate (a kind of dicarboxylate) and hydroxybutyrate. This cycle has been found only in Ignicoccus hospitals, a strictly anaerobic hyperthermophilic archaea. Recent genome study suggests that this cycle may exist in Desulfurococcales (to which Ignicoccus belongs) and Thermoproteales (a taxon close to the origin of archaea). The first half of the cycle, from acetyl-CoA to succinate-CoA, corresponds to the reductive citric acid cycle and the latter half of the cycle, from succinate-CoA to two molecules of acetyl-CoA, corresponds to the hydroxypropionate-hydroxybutyrate cycle.

Reductive citrate cycle (Arnon-Buchanan cycle) (module M00173, partly present):
1. Acetyl-CoA => Pyruvate. Reaction R01196 or R10866. No gene is listed for this step.
2. Pyruvate => Phosphoenolpyruvate. ATP + Pyruvate + H2O <=> AMP + Phosphoenolpyruvate + Orthophosphate (R00199, EC 2.7.9.2). Catalysed by pyruvate, water dikinase: CEQ07_05865.
3. Phosphoenolpyruvate => Oxaloacetate. Orthophosphate + Oxaloacetate <=> H2O + Phosphoenolpyruvate + CO2 (R00345, EC 4.1.1.31). Catalysed by phosphoenolpyruvate carboxylase: CEQ07_00930.
4. Oxaloacetate => (S)-Malate. (S)-Malate + NAD+ <=> Oxaloacetate + NADH + H+ (R00342, EC 1.1.1.37). Catalysed by malate dehydrogenase: CEQ07_04430.
5. (S)-Malate <=> Fumarate. (S)-Malate <=> Fumarate + H2O (R01082, EC 4.2.1.2). Catalysed by fumarate hydratase, class I: CEQ07_03090; fumarate hydratase, class II: fumC (CEQ07_02680).
6. Fumarate <=> Succinate. Quinone + Succinate <=> Hydroquinone + Fumarate (R02164, EC 1.3.5.1). Catalysed by succinate dehydrogenase flavoprotein subunit: CEQ07_04450; succinate dehydrogenase iron-sulfur subunit: sdhB (CEQ07_04455); succinate dehydrogenase cytochrome b subunit: sdhC (CEQ07_04440); succinate dehydrogenase membrane anchor subunit: sdhD (CEQ07_04445).
7. Succinate => Succinyl-CoA. ATP + Succinate + CoA <=> ADP + Orthophosphate + Succinyl-CoA (R00405, EC 6.2.1.5). Catalysed by succinyl-CoA synthetase alpha subunit: CEQ07_06220; succinyl-CoA synthetase beta subunit: CEQ07_06225.
8. Succinyl-CoA => 2-Oxoglutarate. Reaction R01197. No gene is listed for this step.
9. 2-Oxoglutarate => Isocitrate. Isocitrate + NADP+ <=> 2-Oxoglutarate + CO2 + NADPH + H+ (R00267, EC 1.1.1.42). Catalysed by isocitrate dehydrogenase: CEQ07_09315.
10. Isocitrate => cis-Aconitate. Isocitrate <=> cis-Aconitate + H2O (R01900, EC 4.2.1.3). Catalysed by aconitate hydratase: acnA (CEQ07_04395); aconitate hydratase 2 / 2-methylisocitrate dehydratase: acnB (CEQ07_04405).
11. cis-Aconitate => Citrate. Citrate <=> cis-Aconitate + H2O (R01325, EC 4.2.1.3). Catalysed by aconitate hydratase: acnA; aconitate hydratase 2 / 2-methylisocitrate dehydratase: acnB.
12. Citrate => (3S)-Citryl-CoA. Reaction R01322. No gene is listed for this step.
13. (3S)-Citryl-CoA => Oxaloacetate + Acetyl-CoA. Reaction R00354. No gene is listed for this step.

Further reactions:
- Acetyl-CoA => Malonyl-CoA. ATP + Acetyl-CoA + HCO3- <=> ADP + Orthophosphate + Malonyl-CoA (R00742, EC 6.4.1.2). Catalysed by acetyl-CoA carboxylase, biotin carboxylase subunit: accC (CEQ07_01045); acetyl-CoA carboxylase carboxyl transferase subunit alpha: CEQ07_07735; acetyl-CoA carboxylase carboxyl transferase subunit beta: CEQ07_08035; acetyl-CoA carboxylase biotin carboxyl carrier protein: CEQ07_01040.
- Acetoacetyl-CoA => Acetyl-CoA. 2 Acetyl-CoA <=> CoA + Acetoacetyl-CoA (R00238, EC 2.3.1.9). Catalysed by acetyl-CoA C-acetyltransferase: CEQ07_10520, CEQ07_11295, CEQ07_11590.
- 10-Formyltetrahydrofolate => 5,10-Methenyltetrahydrofolate. 5,10-Methenyltetrahydrofolate + H2O <=> 10-Formyltetrahydrofolate + H+ (R01655, EC 3.5.4.9). Catalysed by methylenetetrahydrofolate dehydrogenase (NADP+) / methenyltetrahydrofolate cyclohydrolase: CEQ07_06025.
- 5,10-Methenyltetrahydrofolate => 5,10-Methylenetetrahydrofolate. 5,10-Methylenetetrahydrofolate + NADP+ <=> 5,10-Methenyltetrahydrofolate + NADPH (R01220, EC 1.5.1.5). Catalysed by methylenetetrahydrofolate dehydrogenase (NADP+) / methenyltetrahydrofolate cyclohydrolase: CEQ07_06025.
- 5,10-Methylenetetrahydrofolate => 5-Methyltetrahydrofolate. 5-Methyltetrahydrofolate + NAD+ <=> 5,10-Methylenetetrahydrofolate + NADH + H+ (R07168, EC 1.5.1.54). Catalysed by methylenetetrahydrofolate reductase (NADH): metF (CEQ07_01835).
- Acetyl phosphate <=> Acetate. ATP + Acetate <=> ADP + Acetyl phosphate (R00315, EC 2.7.2.1). Catalysed by acetate kinase: CEQ07_11570.
- Acetate => Acetyl-CoA. ATP + Acetate + CoA <=> AMP + Diphosphate + Acetyl-CoA (R00235, EC 6.2.1.1). Catalysed by acetyl-CoA synthetase: CEQ07_07060.
